Protoporphyrin-IX biosynthesis in Streptomyces piniterrae

Class: Porphyrin-containing compound metabolism. Proteins placed by automatic annotation (unreviewed entries).

Sub-pathway: 5-aminolevulinate from L-glutamyl-tRNA(Glu)
Step 1 of 2: glutamyl-tRNA reductase (EC 1.2.1.70). Genes: hemA (FCH28_18505, A0A4U0NCV7)
  (S)-4-amino-5-oxopentanoate + tRNA(Glu) + NADP(+) = L-glutamyl-tRNA(Glu) + NADPH + H(+) [RHEA:12344]
Step 2 of 2: glutamate-1-semialdehyde 2,1-aminomutase (EC 5.4.3.8). Genes: hemL (FCH28_18630, A0A4U0ND23)
  (S)-4-amino-5-oxopentanoate = 5-aminolevulinate [RHEA:14265]

Sub-pathway: coproporphyrinogen-III from 5-aminolevulinate
Step 1 of 4: porphobilinogen synthase (EC 4.2.1.24). Genes: hemB (FCH28_18520, A0A4U0ND24)
  2 5-aminolevulinate = porphobilinogen + 2 H2O + H(+) [RHEA:24064]
Step 4 of 4: uroporphyrinogen decarboxylase (EC 4.1.1.37). Genes: hemE (FCH28_25455, A0A4U0N763)
  uroporphyrinogen III + 4 H(+) = coproporphyrinogen III + 4 CO2 [RHEA:19865]
